Serotonin biosynthesis in Crypturellus undulatus

Class: Aromatic compound metabolism. Proteins placed by automatic annotation (unreviewed entries).

Sub-pathway: serotonin from L-tryptophan
Step 1 of 2: tryptophan 5-monooxygenase (EC 1.14.16.4). Genes: Tph2 (CRYUND_R00600, A0A7K4LA89), Tph1 (CRYUND_R09259, A0A7K4LJA7)
  (6R)-L-erythro-5,6,7,8-tetrahydrobiopterin + L-tryptophan + O2 = 5-hydroxy-L-tryptophan + (4aS,6R)-4a-hydroxy-L-erythro-5,6,7,8-tetrahydrobiopterin [RHEA:16709]
